Peptidoglycan recycling in Legionella drozanskii LLAP-1

Class: Cell wall biogenesis. Proteins placed by automatic annotation (unreviewed entries).

Member: anhydro-N-acetylmuramic acid kinase (EC 2.7.1.170). Genes: anmK (Ldro_0722, A0A0W0T0W0)
  1,6-anhydro-N-acetyl-beta-muramate + ATP + H2O = N-acetyl-D-muramate 6-phosphate + ADP + H(+) [RHEA:24952]
